AGORA2 Olsenella uli DSM 7084: genome-scale metabolic model of Olsenella uli DSM 7084 (version 2.01)
AGORA2 reconstructs the metabolism of human-associated microbes: drafts from KBase/ModelSEED refined with the DEMETER pipeline (Heinken et al. 2023, PMID 36658342).

The model has 1018 reactions, 987 metabolites and 616 genes. Metabolites by compartment: cytoplasm 861, extracellular 126.
Reactions are grouped by the subsystem they have in other AGORA2 strains.

Subsystems (reactions, genes):
- Exchange/demand reaction: 140, 106
- Transport, extracellular: 137, 84
- Glycerophospholipid metabolism: 122, 18
- Fatty acid synthesis: 95, 6
- Cell wall biosynthesis: 49, 26
- Nucleotide interconversion: 41, 26
- Glycolysis/gluconeogenesis: 28, 40
- Folate metabolism: 25, 17
- Pyruvate metabolism: 21, 31
- Peptide metabolism: 18, 5
- Valine, leucine, and isoleucine metabolism: 16, 8
- NAD metabolism: 16, 17
- Pentose phosphate pathway: 16, 25
- Arginine and proline metabolism: 15, 15
- Citric acid cycle: 14, 7
- Methionine and cysteine metabolism: 14, 16
- Terpenoid backbone biosynthesis: 14, 8
- Histidine metabolism: 13, 11
- Aminosugar metabolism: 12, 12
- Starch and sucrose metabolism: 12, 15
- Glycine, serine, alanine, and threonine metabolism: 12, 16
- Phenylalanine metabolism: 12, 17
- Purine synthesis: 11, 9
- CoA synthesis: 10, 10
- Purine catabolism: 10, 7
- Pyrimidine synthesis: 9, 15
- Propanoate metabolism: 8, 12
- Tryptophan metabolism: 8, 5
- Vitamin B6 metabolism: 7, 8
- Alanine and aspartate metabolism: 7, 9
- Pyrimidine catabolism: 7, 7
- Fructose and mannose metabolism: 7, 13
- Respiration: 6, 11
- Glutamate metabolism: 6, 10
- Tyrosine metabolism: 5, 12
- Vitamin B12 metabolism: 5, 0
- Pentose and glucuronate interconversions: 5, 8
- Glyoxylate and dicarboxylate metabolism: 5, 5
- Lysine metabolism: 4, 3
- Nucleotide salvage pathway: 4, 4
- Drug metabolism: 4, 2
- Cholesterol metabolism: 4, 2
- Vitamin B2 metabolism: 4, 3
- Urea cycle: 4, 3
- Thiamine metabolism: 4, 7
- Galactose metabolism: 3, 3
- Unassigned: 3, 3
- Glutathione metabolism: 2, 5
- Butanoate metabolism: 2, 3
- Nucleotide sugar metabolism: 2, 2
- Squalene and cholesterol synthesis: 2, 2
- Lipopolysaccharide biosynthesis: 2, 2
- Sulfur metabolism: 2, 3
- Beta-alanine metabolism: 1, 1
- Phosphonate and phosphinate metabolism: 1, 1
- Others: 1, 0
- Ascorbate and aldarate metabolism: 1, 1
- tRNA Charging: 1, 1
- Tetrahydrobiopterin metabolism: 1, 1
- O-glycan degradation: 1, 4
- Oxidative phosphorylation: 1, 2
- Plant polysaccharide degradation: 1, 4
- Vitamin A metabolism: 1, 5
- Carbon fixation in photosynthetic organisms: 1, 1
- ROS detoxification: 1, 1
- Bile acid synthesis: 1, 5
- Reactions with no subsystem: 1, 0

Biomass reaction biomass470: 0.0030965 10-Formyltetrahydrofolate + 0.0030965 2-Demethylmenaquinone 8 + 0.0030965 5-Methyltetrahydrofolate + 0.0030965 acyl carrier protein + 0.025011 Peptidoglycan polymer (n subunits) + 0.0030965 Adenosylcobalamin + 0.42793 L-alanine + 0.0030965 S-Adenosyl-L-methionine + 0.2467 L-arginine + 0.20083 L-asparagine + 0.20083 L-aspartate + 40.1102 ATP + 0.0030965 calcium(2+) + 0.0030965 Chloride + 0.010648 cardiolipin (tetraoctadecanoyl, n-C18:0) + 0.010648 cardiolipin (14-methyl-hexadecanoyl, anteiso-C17) + 0.010648 cardiolipin (15-methyl-hexadecanoyl, iso-C17) + 0.0030965 Coenzyme A + 0.0030965 Co2+ + 0.084104 CTP + 0.0030965 Cu2+ + 0.076146 L-cysteine + 0.01131 dATP + 0.020727 dCTP + 0.020727 dGTP + DNA replication + 0.01131 dTTP + 0.0030965 Flavin adenine dinucleotide oxidized + 0.0030965 Fe2+ + 0.0030965 Fe3+ + 0.21909 L-glutamine + 0.21909 L-glutamate + 0.50987 Glycine + 0.001806 glycerol teichoic acid (n=45), linked, unsubstituted + 0.001806 glycerol teichoic acid (n=45), linked, D-ala substituted + 0.001806 glycerol teichoic acid (n=45), linked, glucose substituted + 0.0030965 Reduced glutathione + 0.13541 GTP + 35.5403 Water + 0.079264 L-histidine + 0.2418 L-isoleucine + 0.0030965 potassium + 0.37539 L-leucine + 0.28544 L-lysine + 0.1278 L-methionine + 0.0030965 magnesium + 0.0030965 Mn2+ + 0.0030965 Menaquinone 8 + 0.0030965 Nicotinamide adenine dinucleotide + 0.0030965 Nicotinamide adenine dinucleotide phosphate + 0.010648 phosphatidylethanolamine (dioctadecanoyl, n-C18:0) + 0.010648 Phosphatidylethanolamine (14-methyl-hexadecanoyl, anteiso-C17) + 0.010648 Phosphatidylethanolamine (15-methyl-hexadecanoyl, iso-C17) + 0.010648 Phosphatidylglycerol (dioctadecanoyl, n-C18:0) + 0.010648 Phosphatidylglycerol (14-methyl-hexadecanoyl, anteiso-C17) + 0.010648 Phosphatidylglycerol (15-methyl-hexadecanoyl, iso-C17) + 0.15452 L-phenylalanine + 0.0030965 Protoheme + 0.18435 L-proline + Protein biosynthesis + 0.0030965 Putrescine + 0.0030965 Pyridoxal 5-phosphate + 0.0030965 Ubiquinone-8 + 0.0030965 Riboflavin + RNA transcription + 0.17946 L-serine + 0.0030965 Siroheme + 0.0030965 sulfate + 0.0030965 Spermidine + 0.001885 minor teichoic acid (acetylgalactosamine glucose phosphate, n=30) + 0.0030965 5,6,7,8-Tetrahydrofolate + 0.0030965 Thiamine diphosphate + 0.21107 L-threonine + 0.047202 L-tryptophan + 0.12068 L-tyrosine + 0.025011 Undecaprenyl diphosphate + 0.090832 UTP + 0.35223 L-valine + 0.0030965 Zinc => 0.025011 Peptidoglycan polymer (n-1 subunits) + 40 ADP + 0.0030965 apoprotein + Produced biomass + 0.0030965 Cobinamide + 0.0030965 5,6-Dimethylbenzimidazole + 40 proton + 39.9969 hydrogenphosphate + 0.48459 Diphosphate